NAD(+) biosynthesis in Salegentibacter salinarum

Class: Cofactor biosynthesis. Proteins placed by automatic annotation (unreviewed entries).

Sub-pathway: iminoaspartate from L-aspartate (oxidase route)
Step 1 of 1: L-aspartate oxidase (EC 1.4.3.16). Genes: APR41_15715 (A0A2N0TY38)
  L-aspartate + O2 = iminosuccinate + H2O2 [RHEA:25876]

Sub-pathway: nicotinate D-ribonucleotide from nicotinate
Step 1 of 1: nicotinate phosphoribosyltransferase (EC 6.3.4.21). Genes: APR41_00250 (A0A2N0U3I3)
  5-phospho-alpha-D-ribose 1-diphosphate + nicotinate + ATP + H2O = nicotinate beta-D-ribonucleotide + ADP + phosphate + diphosphate [RHEA:36163]

Sub-pathway: quinolinate from L-kynurenine
Step 1 of 3: kynurenine 3-monooxygenase (EC 1.14.13.9). Genes: kmo (APR41_03535, A0A2N0TU21)
  L-kynurenine + NADPH + O2 + H(+) = 3-hydroxy-L-kynurenine + NADP(+) + H2O [RHEA:20545]
Step 2 of 3: kynureninase (EC 3.7.1.3). Genes: kynU (APR41_03495, A0A2N0TU19)
  3-hydroxy-L-kynurenine + H2O = 3-hydroxyanthranilate + L-alanine + H(+) [RHEA:25143]
  L-kynurenine + H2O = anthranilate + L-alanine + H(+) [RHEA:16813]
Step 3 of 3: 3-hydroxyanthranilate 3,4-dioxygenase (EC 1.13.11.6). Genes: nbaC (APR41_00625, A0A2N0U3F7)
  3-hydroxyanthranilate + O2 = (2Z,4Z)-2-amino-3-carboxymuconate 6-semialdehyde [RHEA:17953]

Sub-pathway: quinolinate from iminoaspartate
Step 1 of 1: quinolinate synthase (EC 2.5.1.72). Genes: nadA (APR41_15710, A0A2N0TY57)
  iminosuccinate + dihydroxyacetone phosphate = quinolinate + phosphate + 2 H2O + H(+) [RHEA:25888]

Sub-pathway: nicotinate D-ribonucleotide from quinolinate
Step 1 of 1: nicotinate-nucleotide diphosphorylase (carboxylating) (EC 2.4.2.19). Genes: APR41_06050 (A0A2N0TQI7)
  nicotinate beta-D-ribonucleotide + CO2 + diphosphate = quinolinate + 5-phospho-alpha-D-ribose 1-diphosphate + 2 H(+) [RHEA:12733]

Sub-pathway: deamido-NAD(+) from nicotinate D-ribonucleotide
Step 1 of 1: nicotinate-nucleotide adenylyltransferase (EC 2.7.7.18). Genes: nadD (APR41_00505, A0A2N0U3A2)
  nicotinate beta-D-ribonucleotide + ATP + H(+) = deamido-NAD(+) + diphosphate [RHEA:22860]

Sub-pathway: NAD(+) from deamido-NAD(+) (ammonia route)
Step 1 of 1: NAD(+) synthase (EC 6.3.1.5). Genes: APR41_09435 (A0A2N0TP91)
  deamido-NAD(+) + NH4(+) + ATP = AMP + diphosphate + NAD(+) + H(+) [RHEA:21188]
